Cell wall biosynthesis in Photorhabdus luminescens H1 H1 C1
Subsystem of AGORA2 Photorhabdus luminescens H1 H1 C1, a genome-scale metabolic model of Photorhabdus luminescens H1 H1 C1, version 2.01. It holds 44 reactions and 24 genes.
Reactions are grouped by the subsystem they have in other AGORA2 strains.

reaction | equation | compartment | EC | gene rule | PMID
D-alanine-polyphosphoribitol ligase | 45 D-alanine + 45 ATP + Prenol-45n teichoic acid -> 45 AMP + 45 H2O + 45 Diphosphate + Prenol-45n teichoic acid-alanine substituted | cytoplasm | - | unknown gene and C6H66_RS01000 and C6H66_RS01005 and C6H66_RS00995 | -
Ethanolamine ammonia-lyase | Ethanolamine -> Acetaldehyde + Ammonium | cytoplasm | 4.3.1.7 | C6H66_RS06225 or C6H66_RS06230 | -
glucosamine-1-phosphate N-acetyltransferase | Acetyl-CoA + D-Glucosamine 1-phosphate -> N-Acetyl-D-glucosamine 1-phosphate + CoA + H+ | cytoplasm | 2.3.1.157 | C6H66_RS06490 and C6H66_RS06490 | -
glutamine synthetase (uaaAgld) | ATP + Ammonium + Undecaprenyl-diphospho-N-acetylmuramoyl-(N-acetylglucosamine)-L-alanyl-D-glutamyl-L-lysyl-D-alanyl-D-alanine -> ADP + H+ + phosphate + Undecaprenyl-diphospho-N-acetylmuramoyl-(N-acetylglucosamine)-L-alanyl-D-glutaminyl-L-lysyl-D-alanyl-D-alanine | cytoplasm | 6.3.1.2 | C6H66_RS17600 | -
Hexadecanoyl(palmitoyl)-glycerol-3-phosphate O-acyltransferase | Glycerol 3-phosphate + fa6coa,Iso-C16:0 CoA Isohexadecanoyl-CoA <-> 1-hexadecanoyl-sn-glycerol 3-phosphate + CoA | cytoplasm | - | C6H66_RS01035 or (C6H66_RS22480 and C6H66_RS05690) | -
phosphoglucosamine mutase | D-Glucosamine 1-phosphate <-> D-Glucosamine 6-phosphate | cytoplasm | 5.4.2.10 | C6H66_RS03780 | -
Stearoyl-glycerol-3-phosphate O-acyltransferase | Glycerol 3-phosphate + Stearoyl-CoA (n-C18:0CoA) -> 1-octadecanoyl-sn-glycerol 3-phosphate + CoA | cytoplasm | - | C6H66_RS01035 or (C6H66_RS05690 and C6H66_RS22480) | -
Tetradecanoyl-CoA(myristoyl)-glycerol-3-phosphate O-acyltransferase | Glycerol 3-phosphate + Tetradecanoyl-CoA (n-C14:0CoA) <-> 1-tetradecanoyl-sn-glycerol 3-phosphate + CoA | cytoplasm | - | C6H66_RS01035 or (C6H66_RS05690 and C6H66_RS22480) | -
dTDP-4-amino-4,6-dideoxy-D-glucose transaminase | dTDP-4-dehydro-6-deoxy-alpha-D-glucose(2-) + L-glutamate -> 2-Oxoglutarate + dTDP-4-amino-4,6-dideoxy-D-galactose | cytoplasm | 2.6.1.59 | C6H66_RS04690 | -
dTDP-4-amino-4,6-dideoxy-D-glucose acetyltransferase | Acetyl-CoA + dTDP-4-amino-4,6-dideoxy-D-galactose -> CoA + dTDP-4-acetamido-4,6-dideoxy-D-galactose + H+ | cytoplasm | 2.3.1.210 | C6H66_RS04685 | -
DTDP-4-Dehydrorhamnose 3, 5-Epimerase | dTDP-4-dehydro-6-deoxy-alpha-D-glucose(2-) -> dTDP-4-dehydro-6-deoxy-L-mannose(2-) | cytoplasm | 5.1.3.13 | - | -
Myristoyl-lipoteichoic acid synthesis n=24 unlinked D-alanine substituted | 24 D-alanine + 24 ATP + Myristoyllipoteichoic acid (n=24), linked, unsubstituted -> 24 AMP + 24 H2O + Myristoyllipoteichoic acid (n=24), linked, D-alanine substituted + 24 Diphosphate | cytoplasm | - | C6H66_RS01005 | -
Palmitoyl-lipoteichoic acid synthesis n=24 unlinked D-alanine substituted | 24 D-alanine + 24 ATP + Palmitoyllipoteichoic acid (n=24), linked, unsubstituted -> 24 AMP + 24 H2O + Palmitoyllipoteichoic acid (n=24), linked, D-alanine substituted + 24 Diphosphate | cytoplasm | - | C6H66_RS01005 | -
Stearoyl-lipoteichoic acid synthesis n=24 unlinked D-alanine substituted | 24 D-alanine + 24 ATP + Stearoyllipoteichoic acid (n=24), linked, unsubstituted -> 24 AMP + 24 H2O + 24 Diphosphate + Stearoyllipoteichoic acid (n=24), linked, D-alanine substituted | cytoplasm | - | C6H66_RS01005 | -
Anteisopentadecanoyl-lipoteichoic acid synthesis n=24 unlinked D-alanine substituted | Anteisopentadecanoyllipoteichoic acid (n=24), linked, unsubstituted + 24 D-alanine + 24 ATP -> Anteisopentadecanoyllipoteichoic acid (n=24), linked, D-alanine substituted + 24 AMP + 24 H2O + 24 Diphosphate | cytoplasm | - | C6H66_RS01005 | -
Anteisoheptadecanoyl-lipoteichoic acid synthesis n=24 unlinked D-alanine substituted | Anteisoheptadecanoyllipoteichoic acid (n=24), linked, unsubstituted + 24 D-alanine + 24 ATP -> Anteisoheptadecanoyllipoteichoic acid (n=24), linked, D-alanine substituted + 24 AMP + 24 H2O + 24 Diphosphate | cytoplasm | - | C6H66_RS01005 | -
Isotetradecanoyl-lipoteichoic acid synthesis n=24 unlinked D-alanine substituted | 24 D-alanine + 24 ATP + Isotetradecanoyllipoteichoic acid (n=24), linked, unsubstituted -> 24 AMP + 24 H2O + Isotetradecanoyllipoteichoic acid (n=24), linked, D-alanine substituted + 24 Diphosphate | cytoplasm | - | C6H66_RS01005 | -
Isopentadecanoyl-lipoteichoic acid synthesis n=24 unlinked D-alanine substituted | 24 D-alanine + 24 ATP + Isopentadecanoyllipoteichoic acid (n=24), linked, unsubstituted -> 24 AMP + 24 H2O + Isopentadecanoyllipoteichoic acid (n=24), linked, D-alanine substituted + 24 Diphosphate | cytoplasm | - | C6H66_RS01005 | -
Isohexadecanoyl-lipoteichoic acid synthesis n=24 unlinked D-alanine substituted | 24 D-alanine + 24 ATP + Isohexadecanoyllipoteichoic acid (n=24), linked, unsubstituted -> 24 AMP + 24 H2O + Isohexadecanoyllipoteichoic acid (n=24), linked, D-alanine substituted + 24 Diphosphate | cytoplasm | - | C6H66_RS01005 | -
Isoheptadecanoyl-lipoteichoic acid synthesis n=24 unlinked D-alanine substituted | 24 D-alanine + 24 ATP + Isoheptadecanoyllipoteichoic acid (n=24), linked, unsubstituted -> 24 AMP + 24 H2O + Isoheptadecanoyllipoteichoic acid (n=24), linked, D-alanine substituted + 24 Diphosphate | cytoplasm | - | C6H66_RS01005 | -
myristoyl-lipoteichoic acid synthesis (n=24), linked, N-acetylglucosamine substituted | Myristoyllipoteichoic acid (n=24), linked, unsubstituted + 24 UDP-N-acetyl-alpha-D-glucosamine(2-) <-> 24 H+ + Myristoyllipoteichoic acid (n=24), linked, N-acetyl-D-glucosamine + 24 UDP | cytoplasm | 2.7.8.- | C6H66_RS04655 | -
palmitoyl-lipoteichoic acid synthesis (n=24), linked, N-acetylglucosamine substituted | Palmitoyllipoteichoic acid (n=24), linked, unsubstituted + 24 UDP-N-acetyl-alpha-D-glucosamine(2-) <-> 24 H+ + Palmitoyllipoteichoic acid (n=24), linked, N-acetyl-D-glucosamine + 24 UDP | cytoplasm | 2.7.8.- | C6H66_RS04655 | -
stearoyl-lipoteichoic acid synthesis (n=24), linked, N-acetylglucosamine substituted | Stearoyllipoteichoic acid (n=24), linked, unsubstituted + 24 UDP-N-acetyl-alpha-D-glucosamine(2-) <-> 24 H+ + Stearoyllipoteichoic acid (n=24), linked, N-acetyl-D-glucosamine + 24 UDP | cytoplasm | 2.7.8.- | C6H66_RS04655 | -
anteisopentadecanoyl-lipoteichoic acid synthesis (n=24), linked, N-acetylglucosamine substituted | Anteisopentadecanoyllipoteichoic acid (n=24), linked, unsubstituted + 24 UDP-N-acetyl-alpha-D-glucosamine(2-) <-> Anteisopentadecanoyllipoteichoic acid (n=24), linked, N-acetyl-D-glucosamine + 24 H+ + 24 UDP | cytoplasm | 2.7.8.- | C6H66_RS04655 | -
anteisoheptadecanoyl-lipoteichoic acid synthesis (n=24), linked, N-acetylglucosamine substituted | Anteisoheptadecanoyllipoteichoic acid (n=24), linked, unsubstituted + 24 UDP-N-acetyl-alpha-D-glucosamine(2-) <-> Anteisoheptadecanoyllipoteichoic acid (n=24), linked, N-acetyl-D-glucosamine + 24 H+ + 24 UDP | cytoplasm | 2.7.8.- | C6H66_RS04655 | -
isotetradecanoyl-lipoteichoic acid synthesis (n=24), linked, N-acetylglucosamine substituted | Isotetradecanoyllipoteichoic acid (n=24), linked, unsubstituted + 24 UDP-N-acetyl-alpha-D-glucosamine(2-) <-> 24 H+ + Isotetradecanoyllipoteichoic acid (n=24), linked, N-acetyl-D-glucosamine + 24 UDP | cytoplasm | 2.7.8.- | C6H66_RS04655 | -
isopentadecanoyl-lipoteichoic acid synthesis (n=24), linked, N-acetylglucosamine substituted | Isopentadecanoyllipoteichoic acid (n=24), linked, unsubstituted + 24 UDP-N-acetyl-alpha-D-glucosamine(2-) <-> 24 H+ + Isopentadecanoyllipoteichoic acid (n=24), linked, N-acetyl-D-glucosamine + 24 UDP | cytoplasm | 2.7.8.- | C6H66_RS04655 | -
isohexadecanoyl-lipoteichoic acid synthesis (n=24), linked, N-acetylglucosamine substituted | Isohexadecanoyllipoteichoic acid (n=24), linked, unsubstituted + 24 UDP-N-acetyl-alpha-D-glucosamine(2-) <-> 24 H+ + Isohexadecanoyllipoteichoic acid (n=24), linked, N-acetyl-D-glucosamine + 24 UDP | cytoplasm | 2.7.8.- | C6H66_RS04655 | -
isoheptadecanoyl-lipoteichoic acid synthesis (n=24), linked, N-acetylglucosamine substituted | Isoheptadecanoyllipoteichoic acid (n=24), linked, unsubstituted + 24 UDP-N-acetyl-alpha-D-glucosamine(2-) <-> 24 H+ + Isoheptadecanoyllipoteichoic acid (n=24), linked, N-acetyl-D-glucosamine + 24 UDP | cytoplasm | 2.7.8.- | C6H66_RS04655 | -
UDP-N-acetylenolpyruvoylglucosamine reductase | H+ + NADPH + UDP-N-acetyl-3-O-(1-carboxyvinyl)-D-glucosamine -> NADP+ + UDP-N-acetylmuramate | cytoplasm | 1.1.1.158 | C6H66_RS22995 | -
UDP-N-acetylmuramoyl-L-alanine synthetase | L-alanine + ATP + UDP-N-acetylmuramate -> ADP + H+ + phosphate + UDP-N-acetylmuramoyl-L-alanine | cytoplasm | 6.3.2.8 | C6H66_RS17935 | -
UDP-N-acetylmuramoyl-L-alanyl-D-glutamate synthetase | ATP + D-Glutamate + UDP-N-acetylmuramoyl-L-alanine -> ADP + H+ + phosphate + UDP-N-acetylmuramoyl-L-alanyl-D-glutamate | cytoplasm | 6.3.2.9 | C6H66_RS17950 | -
UDP-N-acetylmuramoyl-L-alanyl-D-glutamyl-meso-2,6-diaminopimelate synthetase | meso-2,6-Diaminoheptanedioate + ATP + UDP-N-acetylmuramoyl-L-alanyl-D-glutamate -> ADP + H+ + phosphate + UDP-N-acetylmuramoyl-L-alanyl-D-gamma-glutamyl-meso-2,6-diaminopimelate | cytoplasm | 6.3.2.13 | C6H66_RS17965 | -
UDP-N-acetylmuramoyl-L-alanyl-D-glutamyl-meso-2,6-diaminopimeloyl-D-alanyl-D-alanine synthetase | D-Alanyl-D-alanine + ATP + UDP-N-acetylmuramoyl-L-alanyl-D-gamma-glutamyl-meso-2,6-diaminopimelate -> ADP + H+ + phosphate + UDP-N-acetylmuramoyl-L-alanyl-D-glutamyl-meso-2,6-diaminopimeloyl-D-alanyl-D-alanine | cytoplasm | 6.3.2.15 | - | -
phospho-N-acetylmuramoyl-pentapeptide-transferase (meso-2,6-diaminopimelate) | Undecaprenyl phosphate + UDP-N-acetylmuramoyl-L-alanyl-D-glutamyl-meso-2,6-diaminopimeloyl-D-alanyl-D-alanine -> Undecaprenyl-diphospho-N-acetylmuramoyl-L-alanyl-D-glutamyl-meso-2,6-diaminopimeloyl-D-alanyl-D-alanine + UMP | cytoplasm | 2.7.8.13 | C6H66_RS17955 | -
UDP-N-acetylglucosamine-N-acetylmuramyl-(pentapeptide)pyrophosphoryl-undecaprenol N-acetylglucosamine transferase | UDP-N-acetyl-alpha-D-glucosamine(2-) + Undecaprenyl-diphospho-N-acetylmuramoyl-L-alanyl-D-glutamyl-meso-2,6-diaminopimeloyl-D-alanyl-D-alanine -> H+ + Undecaprenyl-diphospho-N-acetylmuramoyl-(N-acetylglucosamine)-L-ala-D-glu-meso-2,6-diaminopimeloyl-D-ala-D-ala + UDP | cytoplasm | 2.4.1.227 | C6H66_RS17940 | -
glutamine synthetase (uaagmda) | ATP + Ammonium + Undecaprenyl-diphospho-N-acetylmuramoyl-(N-acetylglucosamine)-L-ala-D-glu-meso-2,6-diaminopimeloyl-D-ala-D-ala -> ADP + H+ + phosphate + Undecaprenyl-diphospho-N-acetylmuramoyl-(N-acetylglucosamine)-L-alanyl-D-glutaminyl-meso-2,6-diaminopimeloyl-D-alanyl-D-alanine | cytoplasm | 6.3.1.2 | C6H66_RS17600 | -
Peptidoglycan subunit synthesis | Peptidoglycan polymer (n-1 subunits) + H+ + Undecaprenyl-diphospho-N-acetylmuramoyl-(N-acetylglucosamine)-L-ala-D-glu-meso-2,6-diaminopimeloyl-D-ala-D-ala -> Peptidoglycan polymer (n subunits) + CO2 + Undecaprenyl diphosphate | cytoplasm | - | C6H66_RS15235 or C6H66_RS19720 | -
undecaprenyl-diphosphatase | H2O + Undecaprenyl diphosphate -> H+ + phosphate + Undecaprenyl phosphate | cytoplasm | 3.6.1.27 | C6H66_RS22490 | -
UDP-N-acetylglucosamine:undecaprenylphosphate N-acetylglucosamine -1-phosphate transferase | UDP-N-acetyl-alpha-D-glucosamine(2-) + Undecaprenyl phosphate -> UMP + Undecaprenyl diphospho N-acetyl-glucosamine | cytoplasm | 2.7.8.33 | C6H66_RS04655 | -
phospho-N-acetylmuramoyl-pentapeptide-transferase (gamma-glutamate) | UDP-N-acetylmuramoyl-L-alanyl-gamma-D-glutamyl-L-lysyl-D-alanyl-D-alanine + Undecaprenyl phosphate -> Undecaprenyl-diphospho-N-acetylmuramoyl-L-alanyl-gamma-D-glutamyl-L-lysyl-D-alanyl-D-alanine + UMP | cytoplasm | 2.7.8.13 | C6H66_RS17955 | -
UDP-N-acetylglucosamine-N-acetylmuramyl-(pentapeptide)pyrophosphoryl-undecaprenol N-acetylglucosamine transferase | Undecaprenyl-diphospho-N-acetylmuramoyl-L-alanyl-gamma-D-glutamyl-L-lysyl-D-alanyl-D-alanine + UDP-N-acetyl-alpha-D-glucosamine(2-) -> H+ + Undecaprenyl-diphospho-N-acetylmuramoyl-(N-acetylglucosamine)-L-alanyl-gamma-D-glutamyl-L-lysyl-D-alanyl-D-alanine + UDP | cytoplasm | 2.4.1.227 | C6H66_RS17940 | -
glutamine synthetase (uaaGgla) | ATP + Ammonium + Undecaprenyl-diphospho-N-acetylmuramoyl-(N-acetylglucosamine)-L-alanyl-gamma-D-glutamyl-L-lysyl-D-alanyl-D-alanine -> ADP + H+ + phosphate + Undecaprenyl-diphospho-N-acetylmuramoyl-(N-acetylglucosamine)-L-alanyl-D-isoglutaminyl-L-lysyl-D-alanyl-D-alanine | cytoplasm | 6.3.1.2 | C6H66_RS17600 | -
Undecaprenyl diphosphate synthase | Farnesyl diphosphate + 8 Isopentenyl diphosphate -> 8 Diphosphate + Undecaprenyl diphosphate | cytoplasm | 2.5.1.31 | C6H66_RS07860 | -